Path2Models BMID000000142190: Biosynthesis of unsaturated fatty acids
Organism: Mycosphaerella graminicola (strain CBS 115943 / IPO323)
13 reactions and 15 genes.
The model assigns no subsystems; reactions are grouped by the KEGG pathway of their KEGG reaction, so a group may be only a fragment of its pathway. Arrows are two-way because the pipeline did not curate directions.

1. R07763 (MNXR192_i), EC 1.1.1.100
   H(+) + 3-Oxostearoyl-[acp] + NADPH <-> 3-Hydroxyoctadecanoyl-[acp] + NADP(+)  (intracellular)
   Genes: MYCGRDRAFT_38460 or MYCGRDRAFT_68710 or MYCGRDRAFT_69382 or MYCGRDRAFT_84359 or MYCGRDRAFT_87994 or MYCGRDRAFT_72043
   KEGG R07763

2. R07764 (MNXR148_i), EC 4.2.1.134
   H2O + (2E)-Octadecenoyl-[acp] <-> 3-Hydroxyoctadecanoyl-[acp]  (intracellular)
   Genes: MYCGRDRAFT_87635
   KEGG R07764

3. R07759 (MNXR60504_i), EC 1.1.1.-, 1.1.1.211, 1.1.1.330
   H(+) + 3-oxooctadecanoyl-CoA(4-) + NADPH <-> 3-hydroxyoctadecanoyl-CoA(4-) + NADP(+)  (intracellular)
   Genes: MYCGRDRAFT_38460 or MYCGRDRAFT_68710 or MYCGRDRAFT_69382 or MYCGRDRAFT_72043 or MYCGRDRAFT_84359 or MYCGRDRAFT_87994
   KEGG R07759

4. R07760 (MNXR55317_i), EC 4.2.1.-, 4.2.1.134, 4.2.1.17, 4.2.1.74
   H2O + trans-2-octadecenoyl-CoA(4-) <-> 3-hydroxyoctadecanoyl-CoA(4-)  (intracellular)
   Genes: MYCGRDRAFT_87635
   KEGG R07760

5. R07761 (MNXR60505_i), EC 1.3.1.-, 1.3.1.38
   H(+) + NADPH + trans-2-octadecenoyl-CoA(4-) <-> stearoyl-CoA(4-) + NADP(+)  (intracellular)
   Genes: MYCGRDRAFT_98769
   KEGG R07761

6. steroyl-CoA,hydrogen-donor:oxygen oxidoreductase (MNXR14994_i), EC 1.14.19.1
   2 H(+) + 2 ferrocytochrome b5 + stearoyl-CoA(4-) + dioxygen <-> 2 ferricytochrome b5 + 2 H2O + oleoyl-CoA(4-)  (intracellular)
   Genes: MYCGRDRAFT_80591
   KEGG R02222

7. Palmitoyl-CoA hydrolase (MNXR1988_i), EC 3.1.2.2, 3.1.2.22
   H2O + palmitoyl-CoA <-> H(+) + palmitate + CoA  (intracellular)
   Genes: MYCGRDRAFT_15930 or MYCGRDRAFT_68560 or MYCGRDRAFT_86257
   KEGG R01274

8. R07950 (MNXR60587_i), EC 1.3.3.6
   FAD + (6Z,9Z,12Z,15Z,18Z)-Tetracosapentaenoyl-CoA <-> FADH2 + (2E,6Z,9Z,12Z,15Z,18Z)-Tetracosahexa-2,6,9,12,15,18-enoyl-CoA  (intracellular)
   Genes: MYCGRDRAFT_50735
   KEGG R07950

9. R07758 (MNXR60503_i), EC 2.3.1.199
   H(+) + malonyl-CoA(5-) + palmitoyl-CoA <-> CoA + CO(2) + 3-oxooctadecanoyl-CoA(4-)  (intracellular)
   Genes: MYCGRDRAFT_101073
   KEGG R07758

10. R07762 (MNXR36453_i), EC 2.3.1.179, 2.3.1.199, 2.3.1.41
   CO(2) + 3-Oxostearoyl-[acp] + holo-[acyl-carrier protein] <-> carboxyacetyl-[acyl-carrier protein] + palmitoyl-[acyl-carrier protein]  (intracellular)
   Genes: KSD2 or MYCGRDRAFT_101073
   KEGG R07762

11. R07765 (MNXR1839_i), EC 1.3.1.93
   H(+) + NADH(2-) + (2E)-Octadecenoyl-[acp] <-> Octadecanoyl-[acyl-carrier protein] + NAD(+)  (intracellular)
   Genes: MYCGRDRAFT_98769
   KEGG R07765

12. Acyl-[acyl-carrier-protein],hydrogen-donor:oxygen oxidoreductase (MNXR59480_i), EC 1.14.19.2
   Oleoyl-[acyl-carrier protein] + 2 H2O + an oxidized electron acceptor <-> Octadecanoyl-[acyl-carrier protein] + AH2 + dioxygen  (intracellular)
   Genes: MYCGRDRAFT_80591
   KEGG R03370

13. R07934 (MNXR60578_i), EC 1.3.3.6
   FAD + (6Z,9Z,12Z,15Z,18Z,21Z)-Tetracosahexaenoyl-CoA <-> FADH2 + (2E,6Z,9Z,12Z,15Z,18Z,21Z)-Tetracosahepta-2,6,9,12,15,18,21-enoyl- CoA  (intracellular)
   Genes: MYCGRDRAFT_50735
   KEGG R07934